Reactions with no subsystem in Coprobacillus cateniformis D6
Subsystem of AGORA2 Coprobacillus cateniformis D6, a genome-scale metabolic model of Coprobacillus cateniformis D6, version 2.01. It holds 2 reactions and 10 genes.

- ADP [cytosol] + 4 proton [extracellular space] + hydrogenphosphate [cytosol] ⇌ ATP [cytosol] + Water [cytosol] + 3 proton [cytosol]. ATP synthase (four protons for one ATP) (EC 3.6.3.14), encoded by (atpG and (HMPREF0273_RS0110135 or HMPREF0273_RS0110140) and atpD and atpA and HMPREF0273_RS0110095 and atpH) or atpF or HMPREF0273_RS0110130 or atpE.
- 0.0071953 10-Formyltetrahydrofolate + 0.0071953 2-Demethylmenaquinone 8 + 0.0071953 5-Methyltetrahydrofolate + 0.0071953 acyl carrier protein + 0.0030956 Peptidoglycan polymer (n subunits) + 0.0071953 Adenosylcobalamin + 0.26756 L-alanine + 0.0071953 S-Adenosyl-L-methionine + 0.1934 L-arginine + 0.14833 L-asparagine + 0.14833 L-aspartate + 41.2914 ATP + 0.0071953 Biotin + 0.0071953 calcium(2+) + 0.0071953 Chloride + 0.025117 cardiolipin (tetraoctadecanoyl, n-C18:0) + 0.0071953 Coenzyme A + 0.0071953 Co2+ + 0.026124 CTP + 0.0071953 Cu2+ + 0.056954 L-cysteine + 0.018466 dATP + 0.008413 dCTP + 0.008413 dGTP + DNA replication + 0.018466 dTTP + 0.0071953 Flavin adenine dinucleotide oxidized + 0.0071953 Fe2+ + 0.0071953 Fe3+ + 0.0071953 FMN + 0.261 L-glutamine + 0.261 L-glutamate + 0.40933 Glycine + 0.0030956 glycerol teichoic acid (n=45), linked, unsubstituted + 0.0030956 glycerol teichoic acid (n=45), linked, D-ala substituted + 0.0030956 glycerol teichoic acid (n=45), linked, glucose substituted + 0.0071953 Reduced glutathione + 0.042403 GTP + 41.257 proton + 0.081948 L-histidine + 0.27043 L-isoleucine + 0.0071953 potassium + 0.34746 L-leucine + 0.3237 L-lysine + 0.1135 L-methionine + 0.0071953 magnesium + 0.0071953 Mn2+ + 0.0071953 Menaquinone 8 + 0.0071953 Nicotinamide adenine dinucleotide + 0.0071953 Nicotinamide adenine dinucleotide phosphate + 0.025117 phosphatidylethanolamine (dioctadecanoyl, n-C18:0) + 0.025117 Phosphatidylglycerol (dioctadecanoyl, n-C18:0) + 0.17619 L-phenylalanine + 0.0071953 Protoheme + 0.16103 L-proline + Protein biosynthesis + 0.0071953 Putrescine + 0.0071953 Pyridoxal 5-phosphate + 0.0071953 Ubiquinone-8 + 0.0071953 Riboflavin + RNA transcription + 0.21675 L-serine + 0.0071953 Siroheme + 0.0071953 sulfate + 0.0071953 Spermidine + 0.0030956 Stearoyllipoteichoic acid (n=24), linked, unsubstituted + 0.0030956 Stearoyllipoteichoic acid (n=24), linked, N-acetyl-D-glucosamine + 0.0030956 Stearoyllipoteichoic acid (n=24), linked, D-alanine substituted + 0.0030956 Stearoyllipoteichoic acid (n=24), linked, glucose substituted + 0.0030956 minor teichoic acid (acetylgalactosamine glucose phosphate, n=30) + 0.0071953 5,6,7,8-Tetrahydrofolate + 0.0071953 Thiamine diphosphate + 0.18684 L-threonine + 0.054496 L-tryptophan + 0.11104 L-tyrosine + 0.0071953 UDP-N-acetyl-alpha-D-glucosamine(2-) + 0.0030956 Undecaprenyl diphosphate + 0.028225 UTP + 0.30772 L-valine + 0.0071953 Zinc → 0.012382 Peptidoglycan polymer (n-1 subunits) + 41.257 ADP + 0.0071953 apoprotein + Produced biomass + 0.0071953 Cobinamide + 0.0071953 5,6-Dimethylbenzimidazole + 45.354 Water + 41.2498 hydrogenphosphate + 0.1849 Diphosphate in the cytosol. bio1, no gene assigned.